Organism: Medicago truncatula
Source: MapMan bin assignment (PLAZA 5.0)

Genes assigned to this bin (1):
- Medtr4g071090

MapMan bin: Cell cycle organisation > DNA replication > preinitiation > MCM replicative DNA helicase complex > component MCM4
Identifier: 13.2.1.2.3
Parent bin: Cell cycle organisation > DNA replication > preinitiation > MCM replicative DNA helicase complex
